# Glycine, serine and threonine metabolism - Actinosynnema pretiosum
KEGG pathway apre00260
Organism: Actinosynnema pretiosum (Prokaryotes > Bacteria > Actinomycetota > Actinosynnema)
Derived from the reference map by orthology, which does not show that the pathway is active here.
Class: Metabolism > Amino acid metabolism

Serine is derived from 3-phospho-D-glycerate, an intermediate of glycolysis, and glycine is derived from serine. Threonine is an essential amino acid, which animals cannot synthesize. In bacteria and plants, threonine is derived from aspartate.

Threonine biosynthesis, aspartate => homoserine => threonine (module M00018, complete in this genome)
1. L-Aspartate => 4-Phospho-L-aspartate. ATP + L-Aspartate <=> ADP + 4-Phospho-L-aspartate (R00480, EC 2.7.2.4). Catalysed by aspartate kinase: CNX65_01015.
2. 4-Phospho-L-aspartate => L-Aspartate 4-semialdehyde. L-Aspartate 4-semialdehyde + Orthophosphate + NADP+ <=> 4-Phospho-L-aspartate + NADPH + H+ (R02291, EC 1.2.1.11). Catalysed by aspartate-semialdehyde dehydrogenase: CNX65_01020, CNX65_08060.
3. L-Aspartate 4-semialdehyde <=> L-Homoserine. L-Homoserine + NAD+ <=> L-Aspartate 4-semialdehyde + NADH + H+ (R01773, EC 1.1.1.3). Catalysed by homoserine dehydrogenase: CNX65_30305. Alternatively: L-Homoserine + NADP+ <=> L-Aspartate 4-semialdehyde + NADPH + H+ (R01775, EC 1.1.1.3). Catalysed by homoserine dehydrogenase: CNX65_30305.
4. L-Homoserine => O-Phospho-L-homoserine. ATP + L-Homoserine <=> ADP + O-Phospho-L-homoserine (R01771, EC 2.7.1.39). Catalysed by homoserine kinase: CNX65_30295.
5. O-Phospho-L-homoserine => L-Threonine. O-Phospho-L-homoserine + H2O <=> L-Threonine + Orthophosphate (R01466, EC 4.2.3.1). Catalysed by threonine synthase: CNX65_06015, CNX65_30300.

Serine biosynthesis, glycerate-3P => serine (module M00020, complete in this genome)
1. 3-Phospho-D-glycerate <=> 3-Phosphonooxypyruvate. 3-Phospho-D-glycerate + NAD+ <=> 3-Phosphonooxypyruvate + NADH + H+ (R01513, EC 1.1.1.95). Catalysed by D-3-phosphoglycerate dehydrogenase / 2-oxoglutarate reductase: CNX65_16900, CNX65_20855, CNX65_29600.
2. 3-Phosphonooxypyruvate <=> O-Phospho-L-serine. O-Phospho-L-serine + 2-Oxoglutarate <=> 3-Phosphonooxypyruvate + L-Glutamate (R04173, EC 2.6.1.52). Catalysed by phosphoserine aminotransferase: CNX65_02615.
3. O-Phospho-L-serine => L-Serine. O-Phospho-L-serine + H2O <=> L-Serine + Orthophosphate (R00582, EC 3.1.3.3). Catalysed by phosphoserine phosphatase: serB (CNX65_04975).

Glycine cleavage system (module M00621, complete in this genome)
1. Glycine + Lipoylprotein <=> [Protein]-S8-aminomethyldihydrolipoyllysine + CO2 (R03425, EC 1.4.4.2). Catalysed by glycine cleavage system P protein (glycine dehydrogenase): gcvP (CNX65_26655).
2. [Protein]-S8-aminomethyldihydrolipoyllysine + Tetrahydrofolate <=> Dihydrolipoylprotein + 5,10-Methylenetetrahydrofolate + Ammonia (R04125, EC 2.1.2.10). Catalysed by glycine cleavage system T protein (aminomethyltransferase): gcvT (CNX65_27730).
3. Dihydrolipoylprotein => Lipoylprotein. Dihydrolipoylprotein + NAD+ <=> Lipoylprotein + NADH + H+ (R03815, EC 1.8.1.4). Catalysed by dihydrolipoyl dehydrogenase: lpdA (CNX65_06690), lpdA (CNX65_30265).
4. From the substrate of step 2: Glycine + Tetrahydrofolate => Ammonia + 5,10-Methylenetetrahydrofolate. Glycine + Tetrahydrofolate + NAD+ <=> 5,10-Methylenetetrahydrofolate + Ammonia + CO2 + NADH + H+ (R01221, EC 1.4.1.27). Catalysed by glycine cleavage system P protein (glycine dehydrogenase): gcvP; dihydrolipoyl dehydrogenase: lpdA; glycine cleavage system T protein (aminomethyltransferase): gcvT; glycine cleavage system H protein: gcvH (CNX65_26680), gcvH (CNX65_30755).

Cysteine biosynthesis, homocysteine + serine => cysteine (module M00338, complete in this genome)
1. L-Serine + L-Homocysteine => L-Cystathionine. L-Serine + L-Homocysteine <=> L-Cystathionine + H2O (R01290, EC 4.2.1.22). Catalysed by cystathionine beta-synthase: CNX65_03495.
2. L-Cystathionine <=> L-Cysteine. L-Cystathionine + H2O <=> L-Cysteine + Ammonia + 2-Oxobutanoate (R01001, EC 4.4.1.1). Catalysed by cystathionine gamma-lyase: CNX65_29490.

Betaine degradation, bacteria, betaine => pyruvate (module M00975, partly present)
1. Betaine => N,N-Dimethylglycine. Reaction R13016. No gene is listed for this step.
2. N,N-Dimethylglycine => Sarcosine. Reaction R01564 or R01565 or R13028. No gene is listed for this step.
3. Sarcosine => Glycine. Sarcosine + H2O + Oxygen <=> Glycine + Formaldehyde + Hydrogen peroxide (R00610, EC 1.5.3.1). Catalysed by sarcosine oxidase: CNX65_30490.
4. Glycine <=> L-Serine. 5,10-Methylenetetrahydrofolate + Glycine + H2O <=> Tetrahydrofolate + L-Serine (R00945, EC 2.1.2.1). Catalysed by glycine hydroxymethyltransferase: CNX65_27725.
5. L-Serine => Pyruvate. L-Serine <=> Pyruvate + Ammonia (R00220, EC 4.3.1.17, 4.3.1.19). Catalysed by L-serine dehydratase: CNX65_30750; threonine dehydratase: CNX65_02080, CNX65_14090, CNX65_23115.

Further reactions
  L-Aspartate 4-semialdehyde => L-2,4-Diaminobutanoate. L-Glutamate + L-Aspartate 4-semialdehyde <=> 2-Oxoglutarate + L-2,4-Diaminobutanoate (R06977, EC 2.6.1.76). Catalysed by diaminobutyrate-2-oxoglutarate transaminase: ectB (CNX65_21040).
  Betaine aldehyde => Betaine. Betaine aldehyde + NAD+ + H2O <=> Betaine + NADH + 2 H+ (R02565, EC 1.2.1.8). Catalysed by betaine-aldehyde dehydrogenase: CNX65_18280.
  Betaine aldehyde => Betaine. Betaine aldehyde + NADP+ + H2O <=> Betaine + NADPH + 2 H+ (R02566, EC 1.2.1.8). Catalysed by betaine-aldehyde dehydrogenase: CNX65_18280.
  L-Threonine <=> Glycine. L-Threonine <=> Glycine + Acetaldehyde (R00751, EC 4.1.2.48). Catalysed by threonine aldolase: CNX65_22400, CNX65_34080.
  Glycine => Glyoxylate. Glycine + H2O + Oxygen <=> Glyoxylate + Ammonia + Hydrogen peroxide (R00366, EC 1.4.3.3). Catalysed by D-amino-acid oxidase: CNX65_20930.
  Glycine <=> L-2-Amino-3-oxobutanoic acid. Acetyl-CoA + Glycine <=> CoA + L-2-Amino-3-oxobutanoic acid (R00371, EC 2.3.1.29). Catalysed by glycine C-acetyltransferase: CNX65_15760, CNX65_34905.
  Glycine <=> L-Allothreonine. L-Allothreonine <=> Glycine + Acetaldehyde (R06171, EC 4.1.2.48). Catalysed by threonine aldolase: CNX65_22400, CNX65_34080.
  L-Threonine => 2-Oxobutanoate. L-Threonine <=> 2-Oxobutanoate + Ammonia (R00996, EC 4.3.1.19). Catalysed by threonine dehydratase: CNX65_02080, CNX65_14090, CNX65_23115.
  L-Threonine => L-2-Amino-3-oxobutanoic acid. L-Threonine + NAD+ <=> L-2-Amino-3-oxobutanoic acid + NADH + H+ (R01465, EC 1.1.1.103). Catalysed by threonine 3-dehydrogenase: CNX65_34900.
  L-Serine => L-Cysteine. L-Serine + Hydrogen sulfide <=> L-Cysteine + H2O (R00891, EC 4.2.1.22). Catalysed by cystathionine beta-synthase: CNX65_03495.
  L-Serine => Phosphatidylserine. CDP-diacylglycerol + L-Serine <=> CMP + Phosphatidylserine (R01800, EC 2.7.8.8). Catalysed by CDP-diacylglycerol---serine O-phosphatidyltransferase: pssA (CNX65_02205).
  L-Serine => L-Tryptophan. L-Serine + Indoleglycerol phosphate <=> L-Tryptophan + D-Glyceraldehyde 3-phosphate + H2O (R02722, EC 4.2.1.20). Catalysed by tryptophan synthase alpha chain: CNX65_27945; tryptophan synthase beta chain: trpB (CNX65_27950).
  D-Glycerate => 2-Phospho-D-glycerate. D-Glycerate + ATP <=> 2-Phospho-D-glycerate + ADP (R08572, EC 2.7.1.165). Catalysed by glycerate 2-kinase: CNX65_23950, CNX65_24320.
  2-Phospho-D-glycerate <=> 3-Phospho-D-glycerate (R01518, EC 5.4.2.11). Catalysed by 2,3-bisphosphoglycerate-dependent phosphoglycerate mutase: CNX65_33290.

Compounds on the reference map, across all species
CO2; Ammonia; Pyruvate; Glycine; Glyoxylate; L-Aspartate; L-Serine; L-Tryptophan; L-Cysteine; Tetrahydrofolate; 2-Oxobutanoate; Choline; 5,10-Methylenetetrahydrofolate; Hydroxypyruvate; L-Threonine; 3-Phospho-D-glycerate; Sarcosine; D-Glycerate; L-Homoserine; Creatine; 5-Aminolevulinate; L-Aspartate 4-semialdehyde; Methylglyoxal; Betaine aldehyde; Guanidinoacetate; 2-Phospho-D-glycerate; Betaine; D-Serine; 1,3-Diaminopropane; O-Phospho-L-serine; N,N-Dimethylglycine; O-Phospho-L-homoserine; [Protein]-S8-aminomethyldihydrolipoyllysine; Aminoacetone; Lipoylprotein; L-Cystathionine; Phosphatidylserine; Dihydrolipoylprotein; 4-Phospho-L-aspartate; (R)-1-Aminopropan-2-ol; 3-Phosphonooxypyruvate; L-2,4-Diaminobutanoate; L-2-Amino-3-oxobutanoic acid; L-Allothreonine; Ectoine; N(gamma)-Acetyldiaminobutyrate; 5-Hydroxyectoine; N(alpha)-Acetyl-L-2,4-diaminobutyrate

Modules complete in this genome
  Serine biosynthesis, glycerate-3P => serine (M00020)
  Cysteine biosynthesis, homocysteine + serine => cysteine (M00338)
  Threonine biosynthesis, aspartate => homoserine => threonine (M00018)
  Glycine cleavage system (M00621)

Related pathways
  Glycolysis / Gluconeogenesis; Citrate cycle (TCA cycle); Purine metabolism; Alanine, aspartate and glutamate metabolism; Cysteine and methionine metabolism; Valine, leucine and isoleucine biosynthesis; Lysine biosynthesis; Arginine and proline metabolism; Cyanoamino acid metabolism; D-Amino acid metabolism; Glycerophospholipid metabolism; Sphingolipid metabolism; Pyruvate metabolism; Glyoxylate and dicarboxylate metabolism; Propanoate metabolism; Methane metabolism; Porphyrin metabolism; Sulfur metabolism
